Organism: Trichlorobacter lovleyi SZ. Proteins placed by automatic annotation (unreviewed entries).

Sub-pathway: CDP-diacylglycerol from sn-glycerol 3-phosphate
Step 2 of 3: 1-acylglycerol-3-phosphate O-acyltransferase (EC 2.3.1.51). Genes: Glov_3412 (B3E214)
  a 1-acyl-sn-glycero-3-phosphate + an acyl-CoA = a 1,2-diacyl-sn-glycero-3-phosphate + CoA [RHEA:19709]
Step 3 of 3: phosphatidate cytidylyltransferase (EC 2.7.7.41). Genes: Glov_1099 (B3E6J6), Glov_2713 (B3E7A9)
  a 1,2-diacyl-sn-glycero-3-phosphate + CTP + H(+) = a CDP-1,2-diacyl-sn-glycerol + diphosphate [RHEA:16229]

Pathway: CDP-diacylglycerol biosynthesis (phospholipid metabolism) in Trichlorobacter lovleyi SZ.
